# Protein biosynthesis > ribosome biogenesis > small ribosomal subunit (SSU) > SSU proteome > component RPS14

Organism: Lupinus albus
Source: MapMan bin assignment (PLAZA 5.0)

Genes assigned to this bin (6):
- Lalb_Chr13g0292261
- Lalb_Chr07g0188581
- Lalb_Chr12g0208961
- Lalb_Chr20g0118021
- Lalb_Chr18g0055561
- Lalb_Chr15g0086911

Identifier: 17.1.3.1.15
Parent bin: Protein biosynthesis > ribosome biogenesis > small ribosomal subunit (SSU) > SSU proteome
